A KEGG organism pathway
Organism: Acinetobacter tibetensis (Prokaryotes > Bacteria > other Gammaproteobacteria > Acinetobacter)
Projected from a reference pathway through KEGG orthologs, so not all of it need apply to this organism.

Reactions
UDP-glucose <=> UDP-glucuronate. UDP-glucose + H2O + 2 NAD+ <=> UDP-glucuronate + 2 NADH + 2 H+ (R00286, EC 1.1.1.22). Catalysed by UDPglucose 6-dehydrogenase: M5E07_15780.
D-Glucose 1-phosphate => UDP-glucose. UTP + D-Glucose 1-phosphate <=> Diphosphate + UDP-glucose (R00289, EC 2.7.7.9). Catalysed by UTP--glucose-1-phosphate uridylyltransferase: galU (M5E07_15785).
D-Ribulose 5-phosphate <=> D-Xylulose 5-phosphate (R01529, EC 5.1.3.1). Catalysed by ribulose-phosphate 3-epimerase: rpe (M5E07_03195), rpe (M5E07_08350).

Name of this pathway: Pentose and glucuronate interconversions - Acinetobacter tibetensis
KEGG pathway atz00040
Class: Metabolism > Carbohydrate metabolism
